MapMan bin: Lipid metabolism > galactolipid and sulfolipid biosynthesis > UDP-sulfoquinovose synthase
Species: Sorghum bicolor
Database: MapMan bin assignment (PLAZA 5.0)
Identifier: 5.3.6
Parent bin: Lipid metabolism > galactolipid and sulfolipid biosynthesis

Genes assigned to this bin (1):
- LOC8077955 (UDP-sulfoquinovose synthase, chloroplastic)
